Organism: Citromicrobium JL477, genome GCF_001304795.1 (Alphaproteobacteria); 2 of 2 orthologous groups of one pathway present.

- AceA, Isocitrate lyase (COG2224; EC 4.1.3.1): WG74_RS10355 (WP_010237783.1, 534 aa)
  D-threo-isocitrate = glyoxylate + succinate
- AceB, Malate synthase (COG2225; EC 2.3.3.9): WG74_RS06680 (WP_010235251.1, 696 aa)
  glyoxylate + acetyl-CoA + H2O = (S)-malate + CoA + H(+)

Pathway or system: TCA cycle, glyoxylate bypass.
